A KEGG organism pathway
Organism: Neisseria elongata (Prokaryotes > Bacteria > Betaproteobacteria > Neisseria)
Genes are placed on KEGG's reference pathway by orthology. The organism may not use every step.

[Genes]
* NELON_00870: DNA mismatch repair protein MutS [K03555]
* mutL (NELON_04105): DNA mismatch repair protein [K03572]
* NELON_00385: DNA helicase [K03657; EC 5.6.2.4]
* NELON_03775: exodeoxyribonuclease VII large subunit [K03601; EC 3.1.11.6]
* NELON_01310: exodeoxyribonuclease VII small subunit [K03602; EC 3.1.11.6]
* NELON_00990: single-stranded DNA exonuclease [K07462; EC 3.1.-.-]
* NELON_10320: single-stranded DNA-binding protein [K03111]
* NELON_00825: DNA polymerase III subunit alpha [K02337; EC 2.7.7.7]
* NELON_11660: DNA polymerase III subunit beta [K02338; EC 2.7.7.7]
* NELON_00045: DNA polymerase III subunit beta [K02338; EC 2.7.7.7]
* NELON_03820: DNA polymerase III subunit gamma and tau family protein [K02343; EC 2.7.7.7]
* NELON_03400: DNA polymerase III subunit delta [K02340; EC 2.7.7.7]
* NELON_04055: DNA polymerase III subunit delta' [K02341; EC 2.7.7.7]
* NELON_10420: DNA polymerase III subunit epsilon [K02342; EC 2.7.7.7]
* NELON_10790: DNA polymerase III subunit epsilon [K02342; EC 2.7.7.7]
* NELON_03440: DNA polymerase III subunit chi [K02339; EC 2.7.7.7]
* NELON_09275: DNA ligase [K01972; EC 6.5.1.2]

Name of this pathway: Mismatch repair - Neisseria elongata
KEGG pathway nel03430
Class: Genetic Information Processing > Replication and repair
